Trehalose biosynthesis in Sphingobium ummariense RL-3

Class: Glycan biosynthesis. Proteins placed by automatic annotation (unreviewed entries).

Member: alpha,alpha-trehalose-phosphate synthase (UDP-forming) (EC 2.4.1.15). Genes: M529_06270 (T0KIB6)
  D-glucose 6-phosphate + UDP-alpha-D-glucose = alpha,alpha-trehalose 6-phosphate + UDP + H(+) [RHEA:18889]
Member: trehalose-phosphatase (EC 3.1.3.12). Genes: M529_06260 (T0J5A1)
  alpha,alpha-trehalose 6-phosphate + H2O = alpha,alpha-trehalose + phosphate [RHEA:23420]
Other members. Genes: M529_21770 (T0IMP0)
